One subsystem of EMBL GEMs Desulfovibrio gigas DSM 1382 ATCC 19364, a genome-scale metabolic model of Desulfovibrio gigas DSM 1382 ATCC 19364: 5 reactions and 5 genes.
The model file names no subsystems; reactions are grouped by the subsystem or pathway that their identifiers have in BiGG, VMH, KEGG or MetaCyc, so a group may be only a fragment of its pathway.

1. Adenylate kinase (Inorganic triphosphate), EC 2.7.4.3
   AMP + Inorganic triphosphate <=> ADP + Diphosphate  (cytosol)
   Genes: WP_021761303.1

2. CMP deaminase, EC 3.5.4.12
   CMP + H+ + H2O => Ammonium + UMP  (cytosol)
   Genes: WP_021760565.1

3. CTP synthase  NH3, EC 6.3.4.2
   ATP + Ammonium + UTP => ADP + CTP + 2 H+ + Phosphate  (cytosol)
   Genes: WP_021761151.1

4. Nicotinamide adenine dinucleotide phosphate cyclase
   NADP+ => NMN + 3',5'-cyclic adenosine monophosphate-2'-phosphate  (cytosol)
   Genes: WP_021759366.1 or WP_027193260.1

5. 3',5'-cyclic adenylate-2'-phosphate 2'-phosphatase
   H2O + 3',5'-cyclic adenosine monophosphate-2'-phosphate => CAMP + H+ + Phosphate  (cytosol)

Subsystem: Nucleotide Metabolism